# Folate biosynthesis - Paenimyroides aestuarii
KEGG pathway paae00790
Organism: Paenimyroides aestuarii (Prokaryotes > Bacteria > Bacteroidota > Paenimyroides)
Derived from the reference map by orthology, which does not show that the pathway is active here.
Class: Metabolism > Metabolism of cofactors and vitamins

## Tetrahydrofolate biosynthesis, GTP => THF (module M00126, partly present)
1) GTP => Formamidopyrimidine nucleoside triphosphate. GTP + H2O <=> Formamidopyrimidine nucleoside triphosphate (R00428, EC 3.5.4.16). Catalysed by GTP cyclohydrolase IA: folE (NPX36_01430).
2) Formamidopyrimidine nucleoside triphosphate => 2,5-Diaminopyrimidine nucleoside triphosphate. Formamidopyrimidine nucleoside triphosphate + H2O <=> 2,5-Diaminopyrimidine nucleoside triphosphate + Formate (R05046, EC 3.5.4.16). Catalysed by GTP cyclohydrolase IA: folE.
3) 2,5-Diaminopyrimidine nucleoside triphosphate <=> 2,5-Diamino-6-(5'-triphosphoryl-3',4'-trihydroxy-2'-oxopentyl)-amino-4-oxopyrimidine (R05048, EC 3.5.4.16). Catalysed by GTP cyclohydrolase IA: folE.
4) 2,5-Diamino-6-(5'-triphosphoryl-3',4'-trihydroxy-2'-oxopentyl)-amino-4-oxopyrimidine => 7,8-Dihydroneopterin 3'-triphosphate. 7,8-Dihydroneopterin 3'-triphosphate + H2O <=> 2,5-Diamino-6-(5'-triphosphoryl-3',4'-trihydroxy-2'-oxopentyl)-amino-4-oxopyrimidine (R04639, EC 3.5.4.16). Catalysed by GTP cyclohydrolase IA: folE.
5) 7,8-Dihydroneopterin 3'-triphosphate => Dihydroneopterin phosphate. Reaction R04638. No gene is listed for this step.
6) Dihydroneopterin phosphate => 7,8-Dihydroneopterin. Reaction R04621. No gene is listed for this step.
- Alternative to steps 5-6: 7,8-Dihydroneopterin 3'-triphosphate => 7,8-Dihydroneopterin. 7,8-Dihydroneopterin 3'-triphosphate + 3 H2O <=> 7,8-Dihydroneopterin + 3 Orthophosphate (R04620, EC 3.1.3.1). Catalysed by alkaline phosphatase: NPX36_12145.
7) 7,8-Dihydroneopterin => 6-(Hydroxymethyl)-7,8-dihydropterin. 7,8-Dihydroneopterin <=> Glycolaldehyde + 6-(Hydroxymethyl)-7,8-dihydropterin (R03504, EC 4.1.2.25). Catalysed by 7,8-dihydroneopterin aldolase/epimerase/oxygenase: folB (NPX36_05020).
8) 6-(Hydroxymethyl)-7,8-dihydropterin => 6-Hydroxymethyl-7,8-dihydropterin diphosphate. Reaction R03503. No gene is listed for this step.
9) From the product of step 7: 6-(Hydroxymethyl)-7,8-dihydropterin => Dihydropteroate. 6-(Hydroxymethyl)-7,8-dihydropterin + 4-Aminobenzoate <=> Dihydropteroate + H2O (R03066, EC 2.5.1.15). Catalysed by dihydropteroate synthase: folP (NPX36_10350).
10) From the product of step 8: 6-Hydroxymethyl-7,8-dihydropterin diphosphate => Dihydropteroate. 6-Hydroxymethyl-7,8-dihydropterin diphosphate + 4-Aminobenzoate <=> Diphosphate + Dihydropteroate (R03067, EC 2.5.1.15). Catalysed by dihydropteroate synthase: folP.
11) Dihydropteroate => Dihydrofolate. ATP + Dihydropteroate + L-Glutamate <=> ADP + Orthophosphate + Dihydrofolate (R02237, EC 6.3.2.12, 6.3.2.17). Catalysed by dihydrofolate synthase / folylpolyglutamate synthase: NPX36_10520.
12) Dihydrofolate <=> Tetrahydrofolate. Tetrahydrofolate + NAD+ <=> Dihydrofolate + NADH + H+ (R00936, EC 1.5.1.3). Catalysed by dihydrofolate reductase: NPX36_13385. Alternatively: Tetrahydrofolate + NADP+ <=> Dihydrofolate + NADPH + H+ (R00939, EC 1.5.1.3). Catalysed by dihydrofolate reductase: NPX36_13385.

## PreQ1 biosynthesis, GTP => 7-Aminomethyl-7-deazaguanine (module M00988, partly present)
1) GTP => Formamidopyrimidine nucleoside triphosphate. Reaction R00428 (folE), as in step 1 of module M00126.
2) Formamidopyrimidine nucleoside triphosphate => 2,5-Diaminopyrimidine nucleoside triphosphate. Reaction R05046 (folE), as in step 2 of module M00126.
3) 2,5-Diaminopyrimidine nucleoside triphosphate => 2,5-Diamino-6-(5'-triphosphoryl-3',4'-trihydroxy-2'-oxopentyl)-amino-4-oxopyrimidine. Reaction R05048 (folE), as in step 3 of module M00126.
4) 2,5-Diamino-6-(5'-triphosphoryl-3',4'-trihydroxy-2'-oxopentyl)-amino-4-oxopyrimidine => 7,8-Dihydroneopterin 3'-triphosphate. Reaction R04639 (folE), as in step 4 of module M00126.
5) 7,8-Dihydroneopterin 3'-triphosphate => 6-Carboxy-5,6,7,8-tetrahydropterin. 7,8-Dihydroneopterin 3'-triphosphate + H2O <=> 6-Carboxy-5,6,7,8-tetrahydropterin + Acetaldehyde + Triphosphate (R09959, EC 4.1.2.50). Catalysed by 6-pyruvoyltetrahydropterin/6-carboxytetrahydropterin synthase: NPX36_03890, NPX36_14100.
6) 6-Carboxy-5,6,7,8-tetrahydropterin => 7-Carboxy-7-carbaguanine. 6-Carboxy-5,6,7,8-tetrahydropterin <=> 7-Carboxy-7-carbaguanine + Ammonia (R10002, EC 4.3.99.3). Catalysed by 7-carboxy-7-deazaguanine synthase: NPX36_01150.
7) 7-Carboxy-7-carbaguanine => 7-Cyano-7-carbaguanine. Reaction R09978. No gene is listed for this step.
8) 7-Cyano-7-carbaguanine => 7-Aminomethyl-7-carbaguanine. Reaction R07605. No gene is listed for this step.

## Further reactions
- GTP => 2,5-Diamino-6-(5-phospho-D-ribosylamino)pyrimidin-4(3H)-one. GTP + 4 H2O <=> Formate + 2,5-Diamino-6-(5-phospho-D-ribosylamino)pyrimidin-4(3H)-one + 2 Orthophosphate (R00425, EC 3.5.4.25). Catalysed by 3,4-dihydroxy 2-butanone 4-phosphate synthase / GTP cyclohydrolase II: ribB (NPX36_09410).
- 7,8-Dihydroneopterin 3'-triphosphate => 6-Pyruvoyltetrahydropterin. 7,8-Dihydroneopterin 3'-triphosphate <=> 6-Pyruvoyltetrahydropterin + Triphosphate (R04286, EC 4.2.3.12). Catalysed by 6-pyruvoyltetrahydropterin/6-carboxytetrahydropterin synthase: NPX36_03890, NPX36_14100.
- 7,8-Dihydroneopterin => 7,8-Dihydroxanthopterin. 7,8-Dihydroneopterin + Oxygen <=> 7,8-Dihydroxanthopterin + Formate + Glycolaldehyde (R11037, EC 1.13.11.81). Catalysed by 7,8-dihydroneopterin aldolase/epimerase/oxygenase: folB.
- 7,8-Dihydroneopterin <=> 7,8-Dihydromonapterin (R11073, EC 5.1.99.8). Catalysed by 7,8-dihydroneopterin aldolase/epimerase/oxygenase: folB.
- Dihydrofolate <=> Folate. Dihydrofolate + NAD+ <=> Folate + NADH + H+ (R02235, EC 1.5.1.3). Catalysed by dihydrofolate reductase: NPX36_13385.
- Folate => Tetrahydrofolate. Tetrahydrofolate + 2 NAD+ <=> Folate + 2 NADH + 2 H+ (R00937, EC 1.5.1.3). Catalysed by dihydrofolate reductase: NPX36_13385.
- Tetrahydrofolate <=> THF-L-glutamate. ATP + Tetrahydrofolate + L-Glutamate <=> ADP + Orthophosphate + THF-L-glutamate (R00942, EC 6.3.2.17). Catalysed by dihydrofolate synthase / folylpolyglutamate synthase: NPX36_10520.
- Folate => Tetrahydrofolate. Tetrahydrofolate + 2 NADP+ <=> Folate + 2 NADPH + 2 H+ (R00940, EC 1.5.1.3). Catalysed by dihydrofolate reductase: NPX36_13385.
- Dihydrofolate <=> Folate. Dihydrofolate + NADP+ <=> Folate + NADPH + H+ (R02236, EC 1.5.1.3). Catalysed by dihydrofolate reductase: NPX36_13385.
- Tetrahydrobiopterin => 4a-Hydroxytetrahydrobiopterin. L-Phenylalanine + Tetrahydrobiopterin + Oxygen <=> L-Tyrosine + 4a-Hydroxytetrahydrobiopterin (R07211, EC 1.14.16.1). Catalysed by phenylalanine-4-hydroxylase: NPX36_00410.
- 7,8-Dihydrobiopterin => Tetrahydrobiopterin. Tetrahydrobiopterin + NADP+ <=> 7,8-Dihydrobiopterin + NADPH + H+ (R11765, EC 1.5.1.3). Catalysed by dihydrofolate reductase: NPX36_13385.
- Chorismate => 4-Amino-4-deoxychorismate. Chorismate + L-Glutamine <=> 4-Amino-4-deoxychorismate + L-Glutamate (R01716, EC 2.6.1.85). Catalysed by para-aminobenzoate synthetase component I: NPX36_12900.
- THF-polyglutamate <=> THF-polyglutamate. ATP + THF-polyglutamate(n) + L-Glutamate <=> ADP + Orthophosphate + THF-polyglutamate(n+1) (R04241, EC 6.3.2.17). Catalysed by dihydrofolate synthase / folylpolyglutamate synthase: NPX36_10520.
